A KEGG organism pathway
Organism: Vibrio navarrensis (Prokaryotes > Bacteria > other Gammaproteobacteria > Vibrio)
Derived from the reference map by orthology, which does not show that the pathway is active here.

[Reactions]
- L-Alanine <=> D-Alanine (R00401, EC 5.1.1.1). Catalysed by alanine racemase: alr (IF132_13640).
- D-Alanine => D-Alanyl-D-alanine. ATP + 2 D-Alanine <=> ADP + Orthophosphate + D-Alanyl-D-alanine (R01150, EC 6.3.2.4). Catalysed by D-alanine-D-alanine ligase: IF132_04020.
- D-Glutamine => D-Glutamate. D-Glutamine + H2O <=> D-Glutamate + Ammonia (R01579, EC 3.5.1.2). Catalysed by glutaminase: glsB (IF132_17850).
- D-Glutamate => UDP-N-acetylmuramoyl-L-alanyl-D-glutamate. ATP + UDP-N-acetylmuramoyl-L-alanine + D-Glutamate <=> ADP + Orthophosphate + UDP-N-acetylmuramoyl-L-alanyl-D-glutamate (R02783, EC 6.3.2.9). Catalysed by UDP-N-acetylmuramoylalanine--D-glutamate ligase: IF132_12910.
- L-Glutamate <=> D-Glutamate (R00260, EC 5.1.1.3). Catalysed by glutamate racemase: IF132_15990.
- D-Phenylalanine => Phenylpyruvate. D-Phenylalanine + H2O + Quinone <=> Phenylpyruvate + Ammonia + Hydroquinone (R01374, EC 1.4.5.1). Catalysed by D-amino-acid dehydrogenase: IF132_12135.
- D-Cysteine => Pyruvate. D-Cysteine + H2O <=> Hydrogen sulfide + Ammonia + Pyruvate (R01874, EC 4.4.1.15). Catalysed by D-cysteine desulfhydrase: IF132_13980.
- LL-2,6-Diaminoheptanedioate <=> meso-2,6-Diaminoheptanedioate (R02735, EC 5.1.1.7). Catalysed by diaminopimelate epimerase: dapF (IF132_15770).
- meso-2,6-Diaminoheptanedioate => L-Lysine. meso-2,6-Diaminoheptanedioate <=> L-Lysine + CO2 (R00451, EC 4.1.1.20). Catalysed by diaminopimelate decarboxylase: IF132_14350, lysA (IF132_15765).

[Compounds on the reference map, across all species]
Pyruvate; L-Glutamate; 2-Oxoglutarate; Oxaloacetate; Glycine; L-Alanine; L-Lysine; L-Aspartate; L-Arginine; L-Glutamine; L-Serine; L-Methionine; L-Ornithine; L-Phenylalanine; Acetaldehyde; L-Cysteine; D-Alanine; Putrescine; L-Histidine; L-Proline; Phenylpyruvate; L-Threonine; D-Glutamate; D-Aspartate; 5-Aminopentanoate; 2,5-Dioxopentanoate; D-Ornithine; N-Acetyl-L-glutamate; LL-2,6-Diaminoheptanedioate; meso-2,6-Diaminoheptanedioate; UDP-N-acetylmuramoyl-L-alanyl-D-glutamate; D-Lysine; D-Serine; D-Proline; D-Arginine; D-Cysteine; D-Glutamine; D-Threonine; D-Methionine; D-Alanyl-D-alanine; 5-Amino-2-oxopentanoic acid; Hydroxyproline; 4-Methylthio-2-oxobutanoic acid; Bacitracin; Cadaverine; D-Lombricine; 5-Oxo-D-proline; D-Phenylalanine; N-Phospho-D-lombricine; 6-Amino-2-oxohexanoate; 2-Amino-4-oxopentanoic acid; cis-4-Hydroxy-D-proline; 1-Pyrroline-2-carboxylate; 5-Guanidino-2-oxopentanoate; 5-D-Glutamyl-D-glutamyl-peptide; (2R,4S)-2,4-Diaminopentanoate; O-D-Alanyl-poly(ribitol phosphate); 1-Pyrroline-4-hydroxy-2-carboxylate; D-Alanyl-alanyl-poly(glycerolphosphate); (2R,5S)-2,5-Diaminohexanoate; N-Acetyl-D-phenylalanine; 2-Amino-5-oxohexanoate; Linatine; 2-Oxo-4-hydroxy-5-aminovalerate; Pyrrole-2-carboxylate; D-Histidine; Staphylopine; (2S)-2-Amino-4-{[(1R)-1-carboxy-2-(1H-imidazol-4-yl)ethyl]amino}butanoate; N-Acetyl-D-glutamate

The pathway described above: D-Amino acid metabolism - Vibrio navarrensis
KEGG pathway vnv00470
Class: Metabolism > Metabolism of other amino acids

[Related pathways]
- Glycolysis / Gluconeogenesis; Citrate cycle (TCA cycle); Alanine, aspartate and glutamate metabolism; Glycine, serine and threonine metabolism; Cysteine and methionine metabolism; Lysine biosynthesis; Lysine degradation; Arginine and proline metabolism; Histidine metabolism; Phenylalanine metabolism; Peptidoglycan biosynthesis; Pyruvate metabolism
